Organism: Asparagus officinalis
Source: MapMan bin assignment (PLAZA 5.0)

TATA-box-binding protein (2):
evm.TU.AsparagusV1_07.3325.V1.1, evm.TU.AsparagusV1_03.491.V1.1

Factor (3):
evm.TU.AsparagusV1_08.2765.V1.1, evm.TU.AsparagusV1_08.2766.V1.1, evm.TU.AsparagusV1_06.279.V1.1

TFIIIb factor complex (2):
evm.TU.AsparagusV1_01.2725.V1.1, evm.TU.AsparagusV1_09.475.V1.1

TFIIIc factor complex (9):
evm.TU.AsparagusV1_02.674.V1.1 evm.TU.AsparagusV1_04.3451.V1.1 evm.TU.AsparagusV1_09.404.V1.1 evm.TU.AsparagusV1_01.2961.V1.1 evm.TU.AsparagusV1_01.3311.V1.1 evm.TU.AsparagusV1_04.2576.V1.1 evm.TU.AsparagusV1_01.657.V1.1 evm.TU.AsparagusV1_09.721.V1.1 evm.TU.AsparagusV1_01.658.V1.1

TFIIIe factor complex (2):
evm.TU.AsparagusV1_05.1965.V1.1, evm.TU.AsparagusV1_09.1360.V1.1

TFIIIf factor heterodimer (6):
evm.TU.AsparagusV1_01.139.V1.1 evm.TU.AsparagusV1_02.303.V1.1 evm.TU.AsparagusV1_03.1495.V1.1 evm.TU.AsparagusV1_05.3249.V1.1 evm.TU.AsparagusV1_05.3250.V1.1 evm.TU.AsparagusV1_08.3379.V1.1

Regulatory protein (1):
evm.TU.AsparagusV1_05.601.V1.1

MapMan bin: RNA biosynthesis > RNA polymerase III-dependent transcription
Identifier: 15.4
Parent bin: RNA biosynthesis
Child terms with annotated genes: RNA biosynthesis > RNA polymerase III-dependent transcription > TATA-box-binding protein (TBP) (2); RNA biosynthesis > RNA polymerase III-dependent transcription > transcription factor (TFIIIa) (3); RNA biosynthesis > RNA polymerase III-dependent transcription > TFIIIb transcription factor complex (2); RNA biosynthesis > RNA polymerase III-dependent transcription > TFIIIc transcription factor complex (9); RNA biosynthesis > RNA polymerase III-dependent transcription > TFIIIe transcription factor complex (2); RNA biosynthesis > RNA polymerase III-dependent transcription > TFIIIf transcription factor heterodimer (6); RNA biosynthesis > RNA polymerase III-dependent transcription > regulatory protein (MAF1) (1)
